ONIVA08G22410 targets
Oryza nivara, PlantRegMap

Method: promoter scan with the factor's binding motif, no further support

Genes with the motif in their promoter (365):
ONIVA07G24550, ONIVA12G01970, ONIVA08G20120, ONIVA02G26120, EPlONIG00000000353, ONIVA02G21110, ONIVA12G03290, ONIVA09G18270, ONIVA05G03710, ONIVA11G17270, ONIVA05G11550, ONIVA12G05870, ONIVA09G14350, ONIVA02G24150, ONIVA07G06770, ONIVA01G45360, ONIVA05G02750, ONIVA05G16970, ONIVA07G04940, ONIVA05G18040, ONIVA05G07240, ONIVA07G20370, ONIVA06G08580, ONIVA02G21390, ONIVA06G13520,
ONIVA05G18490, ONIVA09G08130, ONIVA11G15890, ONIVA11G15650, ONIVA05G12520, ONIVA11G01480, ONIVA01G44290, ONIVA08G10740, ONIVA04G09380, ONIVA11G06980, ONIVA10G08430, ONIVA06G13690, ONIVA03G08160, ONIVA09G02410, ONIVA04G19190, ONIVA10G07700, ONIVA01G02540, ONIVA10G16380, ONIVA05G12360, ONIVA05G20740, ONIVA01G26640, ONIVA10G04190, ONIVA09G19560, ONIVA01G21520, ONIVA05G16590,
ONIVA02G05830, ONIVA07G27040, ONIVA02G14580, ONIVA07G13360, ONIVA11G21610, ONIVA02G37030, ONIVA04G18040, ONIVA11G01830, ONIVA01G12160, ONIVA02G30140, ONIVA02G37130, ONIVA08G19420, ONIVA02G30960, ONIVA06G31100, ONIVA02G02870, ONIVA03G09900, ONIVA08G15170, ONIVA07G18510, ONIVA12G09220, ONIVA01G48270, ONIVA07G14110, ONIVA11G02700, ONIVA04G28390, ONIVA03G23090, ONIVA09G01200,
ONIVA10G21820, ONIVA07G07050, ONIVA03G27990, ONIVA07G15530, ONIVA11G21710, ONIVA08G26990, ONIVA08G26420, ONIVA03G17340, ONIVA01G09690, ONIVA02G40430, ONIVA04G04550, ONIVA09G10800, ONIVA06G00160, ONIVA03G08500, ONIVA07G10210, ONIVA03G13440, ONIVA04G04560, ONIVA04G12640, ONIVA02G19460, ONIVA05G22520, ONIVA01G21880, ONIVA05G21300, ONIVA07G03050, ONIVA03G43190, ONIVA04G21060,
ONIVA04G11560, ONIVA06G16160, ONIVA03G25160, ONIVA01G30060, ONIVA02G29050, ONIVA08G11620, ONIVA04G13660, ONIVA10G10530, ONIVA03G09590, ONIVA01G17260, ONIVA06G16170, ONIVA06G11570, ONIVA05G14670, ONIVA08G14870, ONIVA05G02110, ONIVA01G24200, ONIVA03G24360, ONIVA03G33620, ONIVA04G14680, ONIVA11G03730, ONIVA08G06210, ONIVA01G42190, EPlONIG00000001522, ONIVA03G00970, ONIVA01G38350,
ONIVA03G26010, ONIVA08G09920, ONIVA02G31050, ONIVA09G17530, ONIVA01G29070, ONIVA09G20940, ONIVA04G23820, ONIVA12G13040, ONIVA07G21600, ONIVA03G35100, EPlONIG00000001095, ONIVA06G28820, ONIVA11G15520, ONIVA09G11520, ONIVA01G45720, ONIVA06G05360, ONIVA01G44300, ONIVA09G01660, ONIVA07G17710, ONIVA11G03230, ONIVA10G00730, EPlONIG00000000247, ONIVA03G35140, ONIVA02G34430, ONIVA04G02020,
ONIVA02G12300, ONIVA08G08000, ONIVA03G24900, ONIVA07G06910, ONIVA06G08030, ONIVA07G19550, ONIVA05G26160, ONIVA09G00470, ONIVA01G24190, ONIVA09G11270, ONIVA05G29000, ONIVA07G13850, ONIVA06G12190, ONIVA09G13610, ONIVA01G23130, ONIVA02G00530, ONIVA04G17820, ONIVA01G13610, ONIVA04G16250, ONIVA04G17550, ONIVA01G16080, ONIVA09G18940, ONIVA03G12940, ONIVA07G16900, ONIVA06G27280,
ONIVA06G30100, ONIVA01G09380, ONIVA03G14820, ONIVA04G22550, ONIVA12G12980, ONIVA12G04140, ONIVA06G07190, ONIVA12G17980, ONIVA03G11160, ONIVA06G24380, ONIVA01G44050, ONIVA06G16200, ONIVA02G09570, ONIVA11G16020, ONIVA01G30270, ONIVA02G15280, ONIVA10G11180, ONIVA03G16800, ONIVA12G06330, ONIVA05G17170, ONIVA09G10600, ONIVA10G07210, ONIVA01G11490, ONIVA09G19320, ONIVA05G12180,
ONIVA08G09390, ONIVA07G24540, ONIVA07G21210, ONIVA03G09890, ONIVA07G16470, ONIVA07G03060, ONIVA01G31740, ONIVA01G03810, ONIVA11G14930, ONIVA10G07710, ONIVA01G36480, ONIVA03G29280, ONIVA09G17270, ONIVA01G48310, ONIVA11G10200, ONIVA06G07430, ONIVA08G26940, ONIVA08G13420, EPlONIG00000001755, ONIVA06G24550, ONIVA09G20440, ONIVA02G25840, ONIVA11G21670, ONIVA02G08020, ONIVA09G00720,
ONIVA12G15570, EPlONIG00000001429, ONIVA03G03360, ONIVA05G17420, ONIVA09G11640, ONIVA04G21040, ONIVA04G09590, ONIVA06G05190, ONIVA06G25040, ONIVA09G15340, ONIVA08G04690, ONIVA08G07550, ONIVA09G02400, ONIVA03G42510, ONIVA01G28150, ONIVA02G15790, ONIVA01G15390, ONIVA03G37850, ONIVA01G34740, ONIVA10G10310, ONIVA12G04810, ONIVA04G02370, ONIVA05G28700, ONIVA05G23180, ONIVA11G21520,
ONIVA03G13170, ONIVA02G17490, ONIVA04G12020, ONIVA01G31170, ONIVA02G09690, ONIVA02G04830, ONIVA01G22870, ONIVA06G07500, ONIVA02G26110, ONIVA06G11750, ONIVA02G38060, ONIVA12G10220, ONIVA01G44820, ONIVA02G17810, ONIVA06G02300, ONIVA11G02710, ONIVA07G19300, ONIVA11G10980, ONIVA03G04400, ONIVA03G26640, ONIVA07G01100, ONIVA03G33350, ONIVA01G29630, ONIVA07G16130, ONIVA07G25480,
ONIVA03G13260, ONIVA02G18110, ONIVA01G34930, ONIVA04G29250, EPlONIG00000001496, ONIVA10G19800, ONIVA02G09930, ONIVA03G42030, ONIVA05G13910, ONIVA05G23930, ONIVA02G20730, ONIVA04G19300, ONIVA02G38670, ONIVA08G20000, ONIVA09G02670, ONIVA02G23650, ONIVA01G07250, ONIVA07G19210, ONIVA12G18400, ONIVA01G38940, ONIVA11G10500, ONIVA11G12650, ONIVA03G20650, ONIVA01G28300, ONIVA05G02890,
ONIVA06G17580, ONIVA06G09990, ONIVA07G27050, EPlONIG00000001317, ONIVA04G20830, ONIVA09G09340, ONIVA12G16340, ONIVA06G22110, ONIVA05G15800, ONIVA06G08440, ONIVA03G08690, ONIVA06G30660, ONIVA05G19640, ONIVA06G29420, ONIVA06G23650, ONIVA05G11930, ONIVA11G11790, ONIVA05G02880, ONIVA03G21160, ONIVA01G45220, ONIVA01G42460, ONIVA02G21410, EPlONIG00000001827, ONIVA07G22330, ONIVA07G04630,
ONIVA03G04430, ONIVA11G19920, ONIVA06G01310, ONIVA05G07460, ONIVA03G24830, ONIVA01G38570, ONIVA02G06850, ONIVA09G20380, ONIVA07G00070, ONIVA09G13670, ONIVA06G05110, ONIVA06G06390, ONIVA01G33180, ONIVA12G03680, ONIVA08G07800, ONIVA09G08600, ONIVA08G03420, ONIVA05G13990, ONIVA02G35590, ONIVA04G05550, ONIVA03G29530, EPlONIG00000000622, ONIVA03G34510, ONIVA02G21750, ONIVA04G00250,
ONIVA03G03310, ONIVA04G29610, ONIVA07G00620, ONIVA05G09490, ONIVA10G11790, ONIVA03G11260, ONIVA03G06110, ONIVA07G07630, ONIVA01G31600, ONIVA01G11960, ONIVA01G30420, ONIVA02G00060, ONIVA09G15330, ONIVA11G14110, ONIVA05G22970
